Biotin biosynthesis in Williamsia sterculiae

Class: Cofactor biosynthesis. Proteins placed by automatic annotation (unreviewed entries).

Sub-pathway: 7,8-diaminononanoate from 8-amino-7-oxononanoate (SAM route)
Step 1 of 1: adenosylmethionine--8-amino-7-oxononanoate transaminase (EC 2.6.1.62). Genes: bioA (SAMN05445060_3581, A0A1N7H5Z8)
  (8S)-8-amino-7-oxononanoate + S-adenosyl-L-methionine = S-adenosyl-4-methylsulfanyl-2-oxobutanoate + (7R,8S)-7,8-diammoniononanoate [RHEA:16861]

Sub-pathway: biotin from 7,8-diaminononanoate
Step 1 of 2: dethiobiotin synthase (EC 6.3.3.3). Genes: bioD (SAMN05445060_3579, A0A1N7H617)
  (7R,8S)-7,8-diammoniononanoate + CO2 + ATP = (4R,5S)-dethiobiotin + ADP + phosphate + 3 H(+) [RHEA:15805]
Step 2 of 2: biotin synthase (EC 2.8.1.6). Genes: bioB (SAMN05445060_3578, A0A1N7H5X9)
  (4R,5S)-dethiobiotin + (sulfur carrier)-SH + 2 reduced [2Fe-2S]-[ferredoxin] + 2 S-adenosyl-L-methionine = (sulfur carrier)-H + biotin + 2 5'-deoxyadenosine + 2 L-methionine + 2 oxidized [2Fe-2S]-[ferredoxin] [RHEA:22060]
